# Cell cycle organisation > mitosis and meiosis > chromosome segregation > centromere assembly and maintenance > chromosome passenger complex (CPC) > component BORR

Organism: Tripterygium wilfordii
Source: MapMan bin assignment (PLAZA 5.0)

Genes assigned to this bin (2):
- TWI53G0384
- TWI74G0090

Identifier: 13.3.2.2.1.3
Parent bin: Cell cycle organisation > mitosis and meiosis > chromosome segregation > centromere assembly and maintenance > chromosome passenger complex (CPC)
